7,8-dihydroneopterin triphosphate biosynthesis in Vibrio maritimus

Class: Cofactor biosynthesis. Proteins placed by automatic annotation (unreviewed entries).

Sub-pathway: 7,8-dihydroneopterin triphosphate from GTP
Step 1 of 1: GTP cyclohydrolase I (EC 3.5.4.16). Genes: folE (JCM19235_6539, A0A090RRX3), folE (JCM19235_188, A0A090S2A1), JCM19240_5528 (A0A090TLB9)
  GTP + H2O = 7,8-dihydroneopterin 3'-triphosphate + formate + H(+) [RHEA:17473]

Not placed at a step:
Other members. Genes: JCM19240_5529 (A0A090SYU6)
